Organism: Sinorhizobium americanum. Proteins placed by automatic annotation (unreviewed entries).

Sub-pathway: L-serine from 3-phospho-D-glycerate
Step 1 of 3: phosphoglycerate dehydrogenase (EC 1.1.1.95). Genes: serA (SAMCFNEI73_Ch3138, A0A1L3LQL6)
  (2R)-3-phosphoglycerate + NAD(+) = 3-phosphooxypyruvate + NADH + H(+) [RHEA:12641]
Step 2 of 3: phosphoserine transaminase (EC 2.6.1.52). Genes: serC (SAMCFNEI73_Ch3139, A0A1L3LQU7)
  O-phospho-L-serine + 2-oxoglutarate = 3-phosphooxypyruvate + L-glutamate [RHEA:14329]
  4-(phosphooxy)-L-threonine + 2-oxoglutarate = (R)-3-hydroxy-2-oxo-4-phosphooxybutanoate + L-glutamate [RHEA:16573]
Step 3 of 3: phosphoserine phosphatase (EC 3.1.3.3). Genes: SAMCFNEI73_Ch2397 (A0A1L3LNQ4)
  O-phospho-L-serine + H2O = L-serine + phosphate [RHEA:21208]
  O-phospho-D-serine + H2O = D-serine + phosphate [RHEA:24873]

Pathway: L-serine biosynthesis (amino-acid biosynthesis) in Sinorhizobium americanum.
